Pentose phosphate pathway in Afipia carboxidovorans OM5

Class: Carbohydrate degradation. Proteins placed by automatic annotation (unreviewed entries).

Sub-pathway: D-glyceraldehyde 3-phosphate and beta-D-fructose 6-phosphate from D-ribose 5-phosphate and D-xylulose 5-phosphate (non-oxidative stage)
Step 2 of 3: transaldolase (EC 2.2.1.2). Genes: tal (OCA5_c28910, B6JBY9)
  D-sedoheptulose 7-phosphate + D-glyceraldehyde 3-phosphate = D-erythrose 4-phosphate + beta-D-fructose 6-phosphate [RHEA:17053]

Sub-pathway: D-ribulose 5-phosphate from D-glucose 6-phosphate (oxidative stage)
Step 1 of 3: glucose-6-phosphate dehydrogenase (NADP(+)) (EC 1.1.1.49); glucose-6-phosphate dehydrogenase [NAD(P)(+)] (EC 1.1.1.363). Genes: zwf (OCA5_c28930, B6JBY7)
  D-glucose 6-phosphate + NADP(+) = 6-phospho-D-glucono-1,5-lactone + NADPH + H(+) [RHEA:15841]
Step 2 of 3: 6-phosphogluconolactonase (EC 3.1.1.31). Genes: pgl (OCA5_c28940, B6JBY6)
  6-phospho-D-glucono-1,5-lactone + H2O = 6-phospho-D-gluconate + H(+) [RHEA:12556]

Not placed at a step:
Other members. Genes: gnd (OCA5_c28920, B6JBY8)
